thioredoxin pathway

Organism: Zea mays Ms71
Source: MaizeGDB_E2P2_Ms71 E2P2 pathway table (computationally predicted pathway/genome database)

Reactions in order:
1. an oxidized thioredoxin + NADPH + H+ => a reduced thioredoxin + NADP+ (EC 1.8.1.9; THIOREDOXIN-REDUCT-NADPH-RXN)
   enzyme: thioredoxin-disulfide reductase (NADPH), encoded by Zm00035ab004450, Zm00035ab039870, Zm00035ab065860, Zm00035ab080020, Zm00035ab087560, Zm00035ab108350, Zm00035ab135920, Zm00035ab135930, Zm00035ab180740, Zm00035ab208470, Zm00035ab217440, Zm00035ab249710, Zm00035ab250680, Zm00035ab256240, Zm00035ab258040, Zm00035ab261890, Zm00035ab269230, Zm00035ab292200, Zm00035ab295120, Zm00035ab311370, Zm00035ab342850, Zm00035ab403800, Zm00035ab441520
   follows step 2
2. a reduced thioredoxin + an oxidized electron carrier => an oxidized thioredoxin + a reduced two electron carrier (THIOREDOXIN-RXN)
   no enzyme is linked to this step in the database

Genes (23): Zm00035ab004450, Zm00035ab039870, Zm00035ab065860, Zm00035ab080020, Zm00035ab087560, Zm00035ab108350, Zm00035ab135920, Zm00035ab135930, Zm00035ab180740, Zm00035ab208470, Zm00035ab217440, Zm00035ab249710, Zm00035ab250680, Zm00035ab256240, Zm00035ab258040, Zm00035ab261890, Zm00035ab269230, Zm00035ab292200, Zm00035ab295120, Zm00035ab311370, Zm00035ab342850, Zm00035ab403800, Zm00035ab441520

Identifier: THIOREDOX-PWY
Pathway class: Reductant Biosynthesis
Evidence in the reference record: experimental

Summary (from the reference record of this pathway):
General background: Thioredoxins are ubiquitous small proteins, i.e. thiol:disulfide oxidoreductases, which contain a reactive disulfide bridge. Therefore reduced thioredoxins have the ability to regulate a vast number of physiological functions by reducing disulfide bridges on target proteins. The so oxidized thiredoxins are then reduced back by thioredoxin reductases; the cyclic process referred to as thioredoxin system [PMID 15012197]. Thioredoxins are found in different cellular components such as cytosol (TRXh), mitochondria and chloroplasts (TRXm, f, x and y). Those thioredoxins are reduced by different electron donor systems; the chloroplastic thioredoxins using ferredoxin and the cytosolic/mitochondrial thioredoxins NADPH as electron source [PMID 15642341]. About the pathway: Two genes (NTRA, NTRB) encoding cytosolic and mitochondrial isoforms of thioredoxin disulfide reductase have been identified and partially characterized in Arabidopsis thaliana [PMID 8308900]. Using knock-out mutants of Arabidopsis the two genes have been shown to both express two splice variants each, encoding for cytosolic and mitochondrial isoforms. The results indicate that NTRA codes mainly for the cytosolic isoform and NTRB represents the major mitochondrial form [PMID 8308900] [PMID 15642341]. Recently a third isoform NTRC has been identified in rice which counterpart in Arabidopsis thaliana appears to be involved in plant protection against oxidative stress [PMID 15292215].
